Hexose metabolism in Lentzea alba

Class: Carbohydrate metabolism. Proteins placed by automatic annotation (unreviewed entries).

Member: aldose 1-epimerase (EC 5.1.3.3). Genes: G7043_15490 (A0A7C9VQC3)
  alpha-D-glucose = beta-D-glucose [RHEA:10264]
